Hydrogen sulfide biosynthesis in Agaricus bisporus var. burnettii JB137-S8

Class: Sulfur metabolism. Proteins placed by automatic annotation (unreviewed entries).

Sub-pathway: sulfite from sulfate
Step 1 of 3: sulfate adenylyltransferase (EC 2.7.7.4); adenylyl-sulfate kinase (EC 2.7.1.25). Genes: MET3 (AGABI1DRAFT_112447, K5XZ68)
  sulfate + ATP + H(+) = adenosine 5'-phosphosulfate + diphosphate [RHEA:18133]
  adenosine 5'-phosphosulfate + ATP = 3'-phosphoadenylyl sulfate + ADP + H(+) [RHEA:24152]
Step 2 of 3: adenylyl-sulfate kinase (EC 2.7.1.25). Genes: AGABI1DRAFT_112607 (K5XCN9)
  adenosine 5'-phosphosulfate + ATP = 3'-phosphoadenylyl sulfate + ADP + H(+) [RHEA:24152]
